A KEGG organism pathway
Organism: Pectobacterium polonicum (Prokaryotes > Bacteria > Enterobacteria > Pectobacterium)
Derived from the reference map by orthology, which does not show that the pathway is active here.
Only part of this genome's gene assignments is listed here.

Genes:
* pnp (LW347_03345): polyribonucleotide nucleotidyltransferase [K00962; EC 2.7.7.8]
* ruvC (LW347_09535): crossover junction endodeoxyribonuclease RuvC [K01159; EC 3.1.21.10]
* dnaB (LW347_17670): replicative DNA helicase [K02314; EC 5.6.2.3]
* dnaG (LW347_03200): DNA primase [K02316; EC 2.7.7.101]
* polA (LW347_21495): DNA polymerase I [K02335; EC 2.7.7.7]
* dnaE (LW347_05450): DNA polymerase III subunit alpha [K02337; EC 2.7.7.7]
* dnaN (LW347_00010): DNA polymerase III subunit beta [K02338; EC 2.7.7.7]
* LW347_02285: DNA polymerase III subunit chi [K02339; EC 2.7.7.7]
* holA (LW347_06535): DNA polymerase III subunit delta [K02340; EC 2.7.7.7]
* holB (LW347_12690): DNA polymerase III subunit delta' [K02341; EC 2.7.7.7]
* dnaQ (LW347_15965): DNA polymerase III subunit epsilon [K02342; EC 2.7.7.7]
* dnaX (LW347_06015): DNA polymerase III subunit gamma/tau [K02343; EC 2.7.7.7]
* priB (LW347_17400): primosomal replication protein N [K02686]
* LW347_05670: AAA family ATPase [K03546]
* sbcD (LW347_05675): DNA repair protein SbcD/Mre11 [K03547]
* ruvB (LW347_09545): holliday junction DNA helicase RuvB [K03551; EC 5.6.2.4]
* recA (LW347_16160): recombination protein RecA [K03553]
* recX (LW347_16155): regulatory protein [K03565]
* recB (LW347_05195): exodeoxyribonuclease V beta subunit [K03582; EC 3.1.11.5]
* recC (LW347_05185): exodeoxyribonuclease V gamma subunit [K03583; EC 3.1.11.5]
* recO (LW347_15605): DNA repair protein RecO (recombination protein O) [K03584]
* recF (LW347_00015): DNA replication and repair protein RecF [K03629]
* recN (LW347_03995): DNA repair protein RecN (Recombination protein N) [K03631]
* recQ (LW347_20245): ATP-dependent DNA helicase RecQ [K03654; EC 5.6.2.4]
* recG (LW347_21415): ATP-dependent DNA helicase RecG [K03655; EC 5.6.2.4]
* uvrD (LW347_20280): ATP-dependent DNA helicase UvrD/PcrA/SRS2 [K03657; EC 5.6.2.4]
* priA (LW347_00870): primosomal protein N' (replication factor Y) (superfamily II helicase) [K04066; EC 5.6.2.4]
* recR (LW347_06025): recombination protein RecR [K06187]
* recJ (LW347_03615): single-stranded-DNA-specific exonuclease [K07462; EC 3.1.-.-]

Name of this pathway: Homologous recombination - Pectobacterium polonicum
KEGG pathway ppoo03440
Class: Genetic Information Processing > Replication and repair

Homologous recombination (HR) is essential for the accurate repair of DNA double-strand breaks (DSBs), potentially lethal lesions. HR takes place in the late S-G2 phase of the cell cycle and involves the generation of a single-stranded region of DNA, followed by strand invasion, formation of a Holliday junction, DNA synthesis using the intact strand as a template, branch migration and resolution. It is investigated that RecA/Rad51 family proteins play a central role. The breast cancer susceptibility protein Brca2 and the RecQ helicase BLM (Bloom syndrome mutated) are tumor suppressors that maintain genome integrity, at least in part, through HR.
